A KEGG organism pathway
Organism: Streptomyces cinereoruber (Prokaryotes > Bacteria > Actinomycetota > Streptomyces)
Derived from the reference map by orthology, which does not show that the pathway is active here.

Genes
- secY (CP977_20695): preprotein translocase subunit SecY [K03076]
- secE (CP977_20500): preprotein translocase subunit SecE [K03073]
- secG (CP977_08660): preprotein translocase subunit SecG [K03075]
- secD (CP977_06550): protein translocase subunit SecD [K03072]
- secF (CP977_06545): protein translocase subunit SecF [K03074]
- secD (CP977_02770): protein translocase subunit SecD [K12257]
- yajC (CP977_06555): preprotein translocase subunit YajC [K03210]
- yidC (CP977_12775): membrane protein insertase YidC [K03217]
- yidC (CP977_17550): membrane protein insertase YidC [K03217]
- secA (CP977_13320): preprotein translocase subunit SecA [K03070; EC 7.4.2.8]
- CP977_24870: signal recognition particle protein [K03106; EC 3.6.5.4]
- ffs (CP977_18320): signal recognition particle sRNA small type [K01983]
- ftsY (CP977_24840): signal recognition particle-docking protein FtsY [K03110]
- CP977_09575: ArsA family ATPase [K01551; EC 7.3.2.7, 7.3.-.-]
- tatA (CP977_31985): Sec-independent protein translocase subunit TatA [K03116]
- CP977_07135: Sec-independent protein translocase subunit TatA [K03116]
- CP977_22645: Sec-independent protein translocase subunit TatB [K03117]
- tatC (CP977_07130): twin-arginine translocase subunit TatC [K03118]
- lepB (CP977_24915): signal peptidase I [K03100; EC 3.4.21.89]
- lepB (CP977_24920): signal peptidase I [K03100; EC 3.4.21.89]
- lepB (CP977_24925): signal peptidase I [K03100; EC 3.4.21.89]
- lepB (CP977_24930): signal peptidase I [K03100; EC 3.4.21.89]
- CP977_29270: hypothetical protein [K03100; EC 3.4.21.89]
- lepB (CP977_05760): signal peptidase I [K03100; EC 3.4.21.89]
- lepB (CP977_10990): signal peptidase I [K03100; EC 3.4.21.89]
- lepB (CP977_11010): signal peptidase I [K03100; EC 3.4.21.89]
- CP977_09285: signal peptidase II [K03101; EC 3.4.23.36]

This pathway is Protein export - Streptomyces cinereoruber.
KEGG pathway scin03060
Class: Genetic Information Processing > Folding, sorting and degradation
